A KEGG organism pathway
Organism: Arachis hypogaea (peanut) (Eukaryotes > Plants > Eudicots > Pea family) (part 2 of 2)
The steps and any description are KEGG's general ones. This genome's genes are matched to them by orthology.

Genes
* 112783274: CDPK-related kinase 6 [K13412; EC 2.7.11.1]
* 112783390: CDPK-related kinase 5 [K13412; EC 2.7.11.1]
* 112783623: CDPK-related kinase 5 [K13412; EC 2.7.11.1]
* 112784911: calcium-dependent protein kinase 26 [K13412; EC 2.7.11.1]
* 112788866: calcium-dependent protein kinase 24 [K13412; EC 2.7.11.1]
* 112791034: calcium-dependent protein kinase SK5 [K13412; EC 2.7.11.1]
* 112795542: calcium-dependent protein kinase 2-like [K13412; EC 2.7.11.1]
* 112795913: calcium-dependent protein kinase 2 [K13412; EC 2.7.11.1]
* 112796370: calcium-dependent protein kinase 28 [K13412; EC 2.7.11.1]
* 112797038: calcium-dependent protein kinase 13 [K13412; EC 2.7.11.1]
* 112799749: calcium and calcium\/calmodulin-dependent serine\/threonine-protein kinase [K13412; EC 2.7.11.1]
* 112800348: calcium-dependent protein kinase 28-like isoform X1 [K13412; EC 2.7.11.1]
* 112800603: CDPK-related kinase 5 isoform X1 [K13412; EC 2.7.11.1]
* 112801442: calcium-dependent protein kinase 1 [K13412; EC 2.7.11.1]
* 112802615: calcium-dependent protein kinase 10 [K13412; EC 2.7.11.1]
* 114924201: calcium-dependent protein kinase 2 isoform X2 [K13412; EC 2.7.11.1]
* 114925689: calcium-dependent protein kinase 2 [K13412; EC 2.7.11.1]
* 112740805: mitogen-activated protein kinase kinase 4 [K13413; EC 2.7.12.2]
* 112795529: mitogen-activated protein kinase kinase 4 [K13413; EC 2.7.12.2]
* 112715854: brassinosteroid LRR receptor kinase [K13415; EC 2.7.10.1, 2.7.11.1]
* 112733206: brassinosteroid LRR receptor kinase [K13415; EC 2.7.10.1, 2.7.11.1]
* 112783810: brassinosteroid LRR receptor kinase [K13415; EC 2.7.10.1, 2.7.11.1]
* 112791205: brassinosteroid LRR receptor kinase [K13415; EC 2.7.10.1, 2.7.11.1]
* 112714886: BRASSINOSTEROID INSENSITIVE 1-associated receptor kinase 1 [K13416; EC 2.7.10.1, 2.7.11.1]
* 112734461: BRASSINOSTEROID INSENSITIVE 1-associated receptor kinase 1 isoform X1 [K13416; EC 2.7.10.1, 2.7.11.1]
* 112734463: BRASSINOSTEROID INSENSITIVE 1-associated receptor kinase 1 isoform X2 [K13416; EC 2.7.10.1, 2.7.11.1]
* 112782688: BRASSINOSTEROID INSENSITIVE 1-associated receptor kinase 1 [K13416; EC 2.7.10.1, 2.7.11.1]
* 112792267: BRASSINOSTEROID INSENSITIVE 1-associated receptor kinase 1 isoform X1 [K13416; EC 2.7.10.1, 2.7.11.1]
* 112792268: BRASSINOSTEROID INSENSITIVE 1-associated receptor kinase 1 [K13416; EC 2.7.10.1, 2.7.11.1]
* 112719756: transcription factor MYC2 [K13422]
* 112747397: transcription factor MYC4-like [K13422]
* 112757639: transcription factor MYC2-like [K13422]
* 112759001: transcription factor MYC2-like [K13422]
* 112795694: transcription factor MYC2 [K13422]
* 112800012: transcription factor MYC4-like [K13422]
* 112718126: pathogenesis-related protein 1-like [K13449]
* 112718128: pathogenesis-related protein 1-like [K13449]
* 112718132: pathogenesis-related protein 1A [K13449]
* 112718135: pathogenesis-related protein 1A [K13449]
* 112718136: pathogenesis-related protein 1A-like [K13449]
* 112718138: pathogenesis-related protein 1B-like [K13449]
* 112718139: pathogenesis-related protein 1B-like [K13449]
* 112732577: pathogenesis-related protein 1-like [K13449]
* 112732579: pathogenesis-related protein 1-like [K13449]
* 112732582: pathogenesis-related protein 1B-like [K13449]
* 112770566: pathogenesis-related protein 1-like [K13449]
* 112770567: pathogenesis-related leaf protein 6-like [K13449]
* 112771956: pathogenesis-related protein 1B-like [K13449]
* 112783963: pathogenesis-related protein 1-like [K13449]
* 112784416: basic form of pathogenesis-related protein 1 [K13449]
* 112785220: pathogenesis-related protein 1 [K13449]
* 112785339: pathogenesis-related protein PRB1-3-like [K13449]
* 112785344: pathogenesis-related protein PRB1-3-like [K13449]
* 114925813: STS14 protein [K13449]
* 112702437: coronatine-insensitive protein 1 [K13463]
* 112715428: coronatine-insensitive protein 1 [K13463]
* 112715433: coronatine-insensitive protein 1 [K13463]
* 112764254: coronatine-insensitive protein 1 [K13463]
* 112782633: coronatine-insensitive protein 1 [K13463]
* 112785137: coronatine-insensitive protein 1 isoform X1 [K13463]
* 112707049: protein TIFY 3B [K13464]
* 112722727: protein TIFY 3B [K13464]
* 112738365: protein TIFY 10A [K13464]
* 112800384: protein TIFY 10b-like [K13464]
* 112695933: transcription factor TGA2.3 isoform X1 [K14431]
* 112696091: bZIP transcription factor TGA10 isoform X1 [K14431]
* 112706135: transcription factor TGA3 isoform X2 [K14431]
* 112706913: transcription factor TGA9 isoform X1 [K14431]
* 112707626: transcription factor TGA2.2 [K14431]
* 112712113: transcription factor TGA2.3 [K14431]
* 112716962: transcription factor TGA2.2 isoform X1 [K14431]
* 112727671: bZIP transcription factor TGA10 isoform X1 [K14431]
* 112733268: transcription factor TGA1 isoform X1 [K14431]
* 112736375: transcription factor TGA9 isoform X1 [K14431]
* 112742040: transcription factor TGA7 isoform X1 [K14431]
* 112746630: bZIP transcription factor TGA10 isoform X1 [K14431]
* 112750549: transcription factor TGA2.2 isoform X1 [K14431]
* 112756323: transcription factor TGA2.3 isoform X1 [K14431]
* 112758332: bZIP transcription factor TGA10 isoform X1 [K14431]
* 112766916: transcription factor TGA3 isoform X2 [K14431]
* 112772344: transcription factor TGA9 isoform X1 [K14431]
* 112772646: transcription factor TGA2.2 [K14431]
* 112779627: transcription factor TGA2.3-like [K14431]
* 112783931: transcription factor TGA4 [K14431]
* 112784567: transcription factor TGA9-like isoform X1 [K14431]
* 112784616: transcription factor TGA9-like isoform X1 [K14431]
* 112785040: transcription factor TGA2.2 isoform X1 [K14431]
* 112791242: transcription factor TGA1 isoform X1 [K14431]
* 112796738: transcription factor TGA3 isoform X1 [K14431]
* 112802671: transcription factor TGA2.2 isoform X1 [K14431]
* 112696693: protein ABSCISIC ACID-INSENSITIVE 5 [K14432]
* 112696822: ABSCISIC ACID-INSENSITIVE 5-like protein 2 [K14432]
* 112702158: ABSCISIC ACID-INSENSITIVE 5-like protein 2 isoform X1 [K14432]
* 112705853: bZIP transcription factor 23 isoform X1 [K14432]
* 112706911: ABSCISIC ACID-INSENSITIVE 5-like protein 1 isoform X1 [K14432]
* 112712453: G-box-binding factor 4 isoform X1 [K14432]
* 112714917: bZIP transcription factor 12-like [K14432]
* 112715565: bZIP transcription factor 46 [K14432]
* 112716912: ABSCISIC ACID-INSENSITIVE 5-like protein 2 [K14432]
* 112734494: bZIP transcription factor 12 isoform X1 [K14432]
* 112742637: uncharacterized protein LOC112742637 [K14432]
* 112747706: bZIP transcription factor 27-like [K14432]
* 112754508: protein ABSCISIC ACID-INSENSITIVE 5 [K14432]
* 112754686: ABSCISIC ACID-INSENSITIVE 5-like protein 2 [K14432]
* 112764051: ABSCISIC ACID-INSENSITIVE 5-like protein 5 isoform X1 [K14432]
* 112765155: ABSCISIC ACID-INSENSITIVE 5-like protein 2 isoform X1 [K14432]
* 112772658: ABSCISIC ACID-INSENSITIVE 5-like protein 1 [K14432]
* 112776075: G-box-binding factor 4 isoform X1 [K14432]
* 112782727: bZIP transcription factor 46 [K14432]
* 112783543: ABSCISIC ACID-INSENSITIVE 5-like protein 2 [K14432]
* 112784551: bZIP transcription factor 12 [K14432]
* 112786308: ABSCISIC ACID-INSENSITIVE 5-like protein 2 [K14432]
* 112792301: bZIP transcription factor 12-like isoform X1 [K14432]
* 112792304: bZIP transcription factor 12-like isoform X1 [K14432]
* 112794872: uncharacterized protein LOC112794872 [K14432]
* 112800313: bZIP transcription factor 27-like [K14432]
* 112695655: auxin-responsive protein IAA30 [K14484]
* 112696267: auxin-induced protein 22E [K14484]
* 112703706: auxin-induced protein 22C-like [K14484]
* 112706284: auxin-responsive protein IAA8 [K14484]
* 112709967: auxin-responsive protein IAA26 [K14484]
* 112710967: auxin-responsive protein IAA16 [K14484]
* 112726959: uncharacterized protein [K14484]
* 112737584: auxin-induced protein AUX28 isoform X2 [K14484]
* 112751233: auxin-responsive protein IAA27 [K14484]
* 112757997: auxin-induced protein 22E [K14484]
* 112772804: auxin-induced protein 22C-like [K14484]
* 112780070: auxin-responsive protein IAA32-like [K14484]
* 112728490: protein TRANSPORT INHIBITOR RESPONSE 1 [K14485]
* 112755590: protein TRANSPORT INHIBITOR RESPONSE 1 [K14485]
* 112791378: protein TRANSPORT INHIBITOR RESPONSE 1 [K14485]
* 112708065: auxin response factor 18 isoform X3 [K14486]
* 112733548: auxin response factor 3 isoform X1 [K14486]
* 112736499: auxin response factor 10 [K14486]
* 112740492: auxin response factor 8 [K14486]
* 112741083: auxin response factor 1 isoform X1 [K14486]
* 112760613: auxin response factor 18-like [K14486]
* 112785140: auxin response factor 6 isoform X1 [K14486]
* 112696161: probable indole-3-acetic acid-amido synthetase GH3.6 isoform X1 [K14487]
* 112737627: LOW QUALITY PROTEIN: indole-3-acetic acid-amido synthetase GH3.10-like [K14487]
* 112754770: probable indole-3-acetic acid-amido synthetase GH3.6 isoform X1 [K14487]
* 112755756: putative indole-3-acetic acid-amido synthetase GH3.9 [K14487]
* 112772972: probable indole-3-acetic acid-amido synthetase GH3.1 [K14487]
* 112728832: auxin-responsive protein SAUR21-like [K14488]
* 112730059: auxin-induced protein 15A-like [K14488]
* 112736961: auxin-induced protein 15A [K14488]
* 112749521: auxin-responsive protein SAUR50 [K14488]
* 112754154: uncharacterized protein [K14488]
* 112758221: indole-3-acetic acid-induced protein ARG7 [K14488]
* 112789125: protein SMALL AUXIN UP-REGULATED RNA 12 [K14488]
* 112797219: auxin-responsive protein SAUR71 [K14488]
* 112800803: protein SMALL AUXIN UP-REGULATED RNA 12 [K14488]
* 140182890: auxin-induced protein 6B-like [K14488]
* 112701736: histidine kinase 2 isoform X1 [K14489; EC 2.7.13.3]
* 112734215: histidine kinase 4 [K14489; EC 2.7.13.3]
* 112734863: histidine kinase 3 isoform X2 [K14489; EC 2.7.13.3]
* 112740908: histidine kinase 3 isoform X1 [K14489; EC 2.7.13.3]
* 112764052: histidine kinase 2 isoform X1 [K14489; EC 2.7.13.3]
* 112792053: histidine kinase 4 [K14489; EC 2.7.13.3]
* 112792602: histidine kinase 3 isoform X2 [K14489; EC 2.7.13.3]
* 112795626: histidine kinase 3 isoform X1 [K14489; EC 2.7.13.3]
* 112704169: pseudo histidine-containing phosphotransfer protein 6-like [K14490]
* 112705072: histidine-containing phosphotransfer protein 4-like isoform X2 [K14490]
* 112723023: histidine-containing phosphotransfer protein 1 [K14490]
* 112728468: histidine-containing phosphotransfer protein 1 isoform X1 [K14490]
* 112755385: histidine-containing phosphotransfer protein 1 [K14490]
* 112756456: histidine-containing phosphotransfer protein 1 [K14490]
* 112776548: histidine-containing phosphotransfer protein 4 [K14490]
* 112703494: two-component response regulator ARR1 isoform X1 [K14491]
* 112738003: two-component response regulator ARR12 isoform X1 [K14491]
* 112782759: two-component response regulator ARR12 isoform X1 [K14491]
* 112796377: two-component response regulator ARR2 [K14491]
* 112722402: two-component response regulator ARR5 isoform X1 [K14492]
* 112733981: two-component response regulator ARR17 [K14492]
* 112757960: two-component response regulator ARR8 [K14492]
* 112791847: two-component response regulator ARR17 [K14492]
* 112696153: gibberellin receptor GID1B [K14493; EC 3.-.-.-]
* 112754852: gibberellin receptor GID1B [K14493; EC 3.-.-.-]
* 112755401: gibberellin receptor GID1B [K14493; EC 3.-.-.-]
* 112758190: gibberellin receptor GID1C [K14493; EC 3.-.-.-]
* 112702530: DELLA protein 1 [K14494]
* 112697996: F-box protein GID2-like [K14495]
* 112706465: F-box protein GID2 [K14495]
* 112756307: F-box protein GID2-like [K14495]
* 112765392: F-box protein GID2 [K14495]
* 140180433: F-box protein GID2-like [K14495]
* 112695323: abscisic acid receptor PYL9 [K14496]
* 112697441: abscisic acid receptor PYL8 [K14496]
* 112698322: abscisic acid receptor PYL2 [K14496]
* 112702333: abscisic acid receptor PYL4 [K14496]
* 112705941: abscisic acid receptor PYL8 [K14496]
* 112718107: abscisic acid receptor PYL11 [K14496]
* 112743710: abscisic acid receptor PYL4 [K14496]
* 112751008: abscisic acid receptor PYL4 [K14496]
* 112755363: abscisic acid receptor PYL8 [K14496]
* 112758435: abscisic acid receptor PYL9 [K14496]
* 112764401: abscisic acid receptor PYL8 [K14496]
* 112764513: abscisic acid receptor PYL4 [K14496]
* 112783497: abscisic acid receptor PYL11 [K14496]
* 112797092: abscisic acid receptor PYL4 [K14496]
* 112696854: protein phosphatase 2C 50 isoform X1 [K14497; EC 3.1.3.16]
* 112697427: probable protein phosphatase 2C 8 [K14497; EC 3.1.3.16]
* 112702477: protein phosphatase 2C 37 [K14497; EC 3.1.3.16]
* 112706347: protein phosphatase 2C 50 [K14497; EC 3.1.3.16]
* 112723663: protein phosphatase 2C 50 isoform X1 [K14497; EC 3.1.3.16]
* 112733635: protein phosphatase 2C 37 [K14497; EC 3.1.3.16]
* 112738052: probable protein phosphatase 2C 6 [K14497; EC 3.1.3.16]
* 112738297: protein phosphatase 2C 77 isoform X1 [K14497; EC 3.1.3.16]
* 112749719: protein phosphatase 2C 51 [K14497; EC 3.1.3.16]
* 112755347: protein phosphatase 2C 51 [K14497; EC 3.1.3.16]
* 112764435: protein phosphatase 2C 37 [K14497; EC 3.1.3.16]
* 112766403: protein phosphatase 2C 50 [K14497; EC 3.1.3.16]
* 112790473: protein phosphatase 2C 50 isoform X1 [K14497; EC 3.1.3.16]
* 112791587: protein phosphatase 2C 37 [K14497; EC 3.1.3.16]
* 112801422: probable protein phosphatase 2C 8 [K14497; EC 3.1.3.16]
* 112703197: serine\/threonine-protein kinase SAPK2 isoform X1 [K14498; EC 2.7.11.1]
* 112707486: serine\/threonine-protein kinase SRK2E [K14498; EC 2.7.11.1]
* 112708007: serine\/threonine-protein kinase SRK2A [K14498; EC 2.7.11.1]
* 112715155: serine\/threonine-protein kinase SAPK2 isoform X1 [K14498; EC 2.7.11.1]
* 112715520: serine\/threonine-protein kinase SRK2E isoform X1 [K14498; EC 2.7.11.1]
* 112717149: serine\/threonine-protein kinase SRK2E [K14498; EC 2.7.11.1]
* 112720432: serine\/threonine-protein kinase SRK2I [K14498; EC 2.7.11.1]
* 112720738: serine\/threonine-protein kinase SAPK3 [K14498; EC 2.7.11.1]
* 112732986: serine\/threonine-protein kinase SRK2A [K14498; EC 2.7.11.1]
* 112734369: serine\/threonine-protein kinase SAPK2 isoform X1 [K14498; EC 2.7.11.1]
* 112741032: serine\/threonine-protein kinase SRK2A [K14498; EC 2.7.11.1]
* 112747828: serine\/threonine-protein kinase SAPK3 isoform X2 [K14498; EC 2.7.11.1]
* 112748756: serine\/threonine-protein kinase SRK2I [K14498; EC 2.7.11.1]
* 112765583: serine\/threonine-protein kinase SAPK2 [K14498; EC 2.7.11.1]
* 112771183: serine\/threonine-protein kinase SAPK7 [K14498; EC 2.7.11.1]
* 112782779: serine\/threonine-protein kinase SRK2E isoform X1 [K14498; EC 2.7.11.1]
* 112783196: serine\/threonine-protein kinase SRK2E [K14498; EC 2.7.11.1]
* 112784344: serine\/threonine-protein kinase SRK2I [K14498; EC 2.7.11.1]
* 112786631: serine\/threonine-protein kinase SAPK2 isoform X1 [K14498; EC 2.7.11.1]
* 112791041: serine\/threonine-protein kinase SRK2A [K14498; EC 2.7.11.1]
* 112792189: serine\/threonine-protein kinase SAPK2 isoform X1 [K14498; EC 2.7.11.1]
* 112795726: serine\/threonine-protein kinase SRK2A [K14498; EC 2.7.11.1]
* 112800382: serine\/threonine-protein kinase SAPK3 isoform X2 [K14498; EC 2.7.11.1]
* 112801650: serine\/threonine-protein kinase SAPK3 [K14498; EC 2.7.11.1]
* 112705690: serine\/threonine-protein kinase BSK1 [K14500; EC 2.7.11.1]
* 112720678: serine\/threonine-protein kinase BSK2 [K14500; EC 2.7.11.1]
* 112726246: serine\/threonine-protein kinase BSK3 [K14500; EC 2.7.11.1]
* 112730267: serine\/threonine-protein kinase BSK3 [K14500; EC 2.7.11.1]
* 112732761: serine\/threonine-protein kinase BSK7 [K14500; EC 2.7.11.1]
* 112741557: serine\/threonine-protein kinase BSK3-like [K14500; EC 2.7.11.1]
* 112744075: serine\/threonine-protein kinase BSK3 isoform X1 [K14500; EC 2.7.11.1]
* 112764279: serine\/threonine-protein kinase BSK1 [K14500; EC 2.7.11.1]
* 112764289: serine\/threonine-protein kinase BSK1 [K14500; EC 2.7.11.1]
* 112764397: serine\/threonine-protein kinase BSK1 [K14500; EC 2.7.11.1]
* 112790904: serine\/threonine-protein kinase BSK7 [K14500; EC 2.7.11.1]
* 112797445: serine\/threonine-protein kinase BSK3 isoform X1 [K14500; EC 2.7.11.1]
* 112801194: serine\/threonine-protein kinase BSK2 [K14500; EC 2.7.11.1]
* 112707214: shaggy-related protein kinase eta [K14502; EC 2.7.11.1]
* 112714454: shaggy-related protein kinase eta isoform X1 [K14502; EC 2.7.11.1]
* 112734963: shaggy-related protein kinase eta isoform X1 [K14502; EC 2.7.11.1]
* 112771343: shaggy-related protein kinase eta [K14502; EC 2.7.11.1]
* 112783491: shaggy-related protein kinase eta [K14502; EC 2.7.11.1]
* 112792724: shaggy-related protein kinase eta [K14502; EC 2.7.11.1]
* 112709968: BES1/BZR1 homolog protein 2 [K14503]
* 112730341: BES1/BZR1 homolog protein 2-like [K14503]
* 112748974: protein BZR1 homolog 1 [K14503]
* 112800664: protein BZR1 homolog 1 [K14503]
* 112697317: probable xyloglucan endotransglucosylase\/hydrolase protein 23 [K14504; EC 2.4.1.207]
* 112698421: xyloglucan endotransglucosylase\/hydrolase protein 22 [K14504; EC 2.4.1.207]
* 112698437: probable xyloglucan endotransglucosylase\/hydrolase protein 23 [K14504; EC 2.4.1.207]
* 112723532: xyloglucan endotransglucosylase\/hydrolase protein 22 [K14504; EC 2.4.1.207]
* 112723533: probable xyloglucan endotransglucosylase\/hydrolase protein 23 [K14504; EC 2.4.1.207]
* 112723624: probable xyloglucan endotransglucosylase\/hydrolase protein 23 [K14504; EC 2.4.1.207]
* 112727310: probable xyloglucan endotransglucosylase\/hydrolase protein 23 [K14504; EC 2.4.1.207]
* 112738204: xyloglucan endotransglucosylase protein 1 [K14504; EC 2.4.1.207]
* 112790339: xyloglucan endotransglucosylase protein 1 [K14504; EC 2.4.1.207]
* 112748489: cyclin-D3-3 [K14505]
* 112800546: cyclin-D3-2 [K14505]
* 112695332: jasmonoyl--L-amino acid synthetase JAR4 [K14506; EC 6.3.2.52]
* 112726459: jasmonoyl--L-amino acid synthetase JAR6 [K14506; EC 6.3.2.52]
* 112733726: jasmonoyl--L-amino acid synthetase JAR6 [K14506; EC 6.3.2.52]
* 112758416: jasmonoyl--L-amino acid synthetase JAR4 [K14506; EC 6.3.2.52]
* 112695945: BTB/POZ domain and ankyrin repeat-containing protein NBCL [K14508]
* 112702066: BTB/POZ domain and ankyrin repeat-containing protein NPR1 [K14508]
* 112727569: BTB/POZ domain and ankyrin repeat-containing protein NBCL [K14508]
* 112741423: BTB/POZ domain and ankyrin repeat-containing protein NPR1 [K14508]
* 112744731: BTB/POZ domain and ankyrin repeat-containing protein NBCL [K14508]
* 112756315: BTB/POZ domain and ankyrin repeat-containing protein NBCL [K14508]
* 112767297: BTB/POZ domain and ankyrin repeat-containing protein NPR1 [K14508]
* 112796125: BTB/POZ domain and ankyrin repeat-containing protein NPR1 [K14508]
* 112711308: ethylene receptor 2 [K14509; EC 2.7.13.-]
* 112756428: ethylene response sensor 1 [K14509; EC 2.7.13.-]
* 112727514: serine\/threonine-protein kinase CTR1 isoform X3 [K14510; EC 2.7.11.1]
* 112728874: serine\/threonine-protein kinase CTR1-like [K14510; EC 2.7.11.1]
* 112758913: serine\/threonine-protein kinase CTR1-like [K14510; EC 2.7.11.1]
* 112789637: serine\/threonine-protein kinase CTR1 [K14510; EC 2.7.11.1]
* 112733595: mitogen-activated protein kinase homolog MMK1 [K14512; EC 2.7.11.24]
* 112791557: mitogen-activated protein kinase homolog MMK1 [K14512; EC 2.7.11.24]
* 112769155: ethylene-insensitive protein 2.2 [K14513]
* 112702169: protein ETHYLENE INSENSITIVE 3 [K14514]
* 112706621: ETHYLENE INSENSITIVE 3-like 3 protein isoform X1 [K14514]
* 112708800: putative ETHYLENE INSENSITIVE 3-like 4 protein [K14514]
* 112718174: putative ETHYLENE INSENSITIVE 3-like 4 protein [K14514]
* 112718176: putative ETHYLENE INSENSITIVE 3-like 4 protein [K14514]
* 112733296: putative ETHYLENE INSENSITIVE 3-like 4 protein [K14514]
* 112764387: ETHYLENE INSENSITIVE 3-like 1 protein [K14514]
* 112773297: ETHYLENE INSENSITIVE 3-like 3 protein isoform X1 [K14514]
* 112776866: putative ETHYLENE INSENSITIVE 3-like 4 protein [K14514]
* 112779313: ETHYLENE INSENSITIVE 3-like 5 protein [K14514]
* 112783929: putative ETHYLENE INSENSITIVE 3-like 4 protein [K14514]
* 112783961: putative ETHYLENE INSENSITIVE 3-like 4 protein [K14514]
* 112791261: putative ETHYLENE INSENSITIVE 3-like 4 protein [K14514]
* 112697488: EIN3-binding F-box protein 1 [K14515]
* 112702814: EIN3-binding F-box protein 1 [K14515]
* 112707893: EIN3-binding F-box protein 1 [K14515]
* 112723249: EIN3-binding F-box protein 1 [K14515]
* 112755706: EIN3-binding F-box protein 1 [K14515]
* 112770853: EIN3-binding F-box protein 1 [K14515]
* 112698049: ethylene-responsive transcription factor 1B-like [K14516]
* 112711282: ethylene-responsive transcription factor 1B [K14516]
* 112718363: ethylene-responsive transcription factor 1B-like [K14516]
* 112718375: ethylene-responsive transcription factor 15-like [K14516]
* 112718386: ethylene-responsive transcription factor 1B-like [K14516]
* 112721988: ethylene-responsive transcription factor 1B-like [K14516]
* 112722137: ethylene-responsive transcription factor 1B-like [K14516]
* 112727036: ethylene-responsive transcription factor 1B-like [K14516]
* 112727048: ethylene-responsive transcription factor 1B-like [K14516]
* 112729164: ethylene-responsive transcription factor 1B-like [K14516]
* 112729165: ethylene-responsive transcription factor 1B-like [K14516]
* 112729167: ethylene-responsive transcription factor 1B-like [K14516]
* 112729168: ethylene-responsive transcription factor 1B-like [K14516]
* 112729789: ethylene-responsive transcription factor 1B-like [K14516]
* 112758043: ethylene-responsive transcription factor 1B [K14516]
* 112778381: ethylene-responsive transcription factor 1B [K14516]
* 112785540: ethylene-responsive transcription factor 15-like [K14516]
* 114924637: ethylene-responsive transcription factor 1B-like [K14516]
* 112697399: transcription factor UNE10 [K16189]
* 112702078: transcription factor PIF4-like [K16189]
* 112729881: transcription factor PIF1 isoform X2 [K16189]
* 112755318: transcription factor UNE10 [K16189]
* 112766525: transcription factor PIF4 [K16189]
* 112695941: tryptophan aminotransferase-related protein 2 [K16903; EC 2.6.1.99]
* 112722318: tryptophan aminotransferase-related protein 2 [K16903; EC 2.6.1.99]
* 112735514: tryptophan aminotransferase-related protein 1-like [K16903; EC 2.6.1.99]
* 112746944: L-tryptophan--pyruvate aminotransferase 1-like [K16903; EC 2.6.1.99]
* 112749973: L-tryptophan--pyruvate aminotransferase 1 [K16903; EC 2.6.1.99]
* 112766026: tryptophan aminotransferase-related protein 2 isoform X2 [K16903; EC 2.6.1.99]
* 112790455: tryptophan aminotransferase-related protein 2 isoform X1 [K16903; EC 2.6.1.99]
* 112791756: tryptophan aminotransferase-related protein 1-like [K16903; EC 2.6.1.99]
* 112801160: tryptophan aminotransferase-related protein 1-like [K16903; EC 2.6.1.99]
* 112801162: L-tryptophan--pyruvate aminotransferase 1-like [K16903; EC 2.6.1.99]
* 112736562: mitogen-activated protein kinase 3 [K20536; EC 2.7.11.24]
* 112786582: mitogen-activated protein kinase 3 [K20536; EC 2.7.11.24]
* 112707426: phytosulfokine receptor 2 [K27626; EC 2.7.11.1]
* 112769057: phytosulfokine receptor 2 [K27626; EC 2.7.11.1]
* 112706707: U-box domain-containing protein 13 [K27628; EC 2.3.2.27]
* 112712663: U-box domain-containing protein 14 [K27628; EC 2.3.2.27]
* 112736629: U-box domain-containing protein 13 [K27628; EC 2.3.2.27]
* 112770701: U-box domain-containing protein 13 [K27628; EC 2.3.2.27]
* 112777675: U-box domain-containing protein 14 [K27628; EC 2.3.2.27]
* 112787638: U-box domain-containing protein 13 isoform X1 [K27628; EC 2.3.2.27]
* 112737898: cyclic nucleotide-gated ion channel 17 isoform X1 [K27629]
* 112790039: cyclic nucleotide-gated ion channel 17 isoform X1 [K27629]
* 112697227: uncharacterized protein [K28360]
* 112697820: uncharacterized protein isoform X1 [K28361]

This pathway is Plant hormone signal transduction - Arachis hypogaea (peanut).
KEGG pathway ahf04075
